Reactions with no subsystem in Penicillium paneum (part 8 of 11)
Subsystem of Ppaneum (Penicillium-GEMs), a genome-scale metabolic model of Penicillium paneum. It holds 2286 reactions and 1484 genes.

- ATP + CoA + succinate <-> ADP + phosphate + succinyl-CoA in the CCO-MIT-LUM. succinyl CoA synthesis, encoded by (PpanFM227S022-1g06059 and PpanFM227S033-1g07684) or ((PpanFM227S003-4g01079 or PpanFM227S033-1g07684) and PpanFM227S022-1g06059).
- CoA + GTP + succinate <-> GDP + phosphate + succinyl-CoA in the CCO-MIT-LUM. no name ENZRXN-14526, encoded by PpanFM227S003-4g01079.
- trans-C20-2-enoyl-CoA + Water mitochondrion <-> 3-hydroxyicosanoyl-CoA in the CCO-MIT-LUM. enoyl-CoA hydratase, encoded by PpanFM227S082-2g11216.
- 3-hydroxyicosanoyl-CoA + NAD+ -> 3-oxoicosanoyl-CoA + NADH in the CCO-MIT-LUM. 3-hydroxyacyl-CoA dehydrogenase, encoded by PpanFM227S003-4g01095.
- CoA + 3-oxoicosanoyl-CoA -> acetyl-CoA + stearoyl-CoA in the CCO-MIT-LUM. 3-ketoacyl-CoA thiolase, encoded by PpanFM227S005-2g02015 or PpanFM227S017-2g05019.
- acetyl-CoA + Water mitochondrion -> acetate mitochondrial + CoA in the CCO-MIT-LUM. acetyl-CoA hydrolase, encoded by PpanFM227S004-1g01742.
- acetate mitochondrial + ATP + CoA -> acetyl-CoA + AMP + diphosphate in the CCO-MIT-LUM. acetate:CoA ligase (AMP-forming), encoded by PpanFM227S020-3g05691.
- acetyl-CoA + oxaloacetate + Water mitochondrion -> citrate + CoA + H+ in the CCO-MIT-LUM. no name, no gene assigned.
- FAD + stearoyl-CoA -> trans-octadec-2-enoyl-CoA + FADH2 in the CCO-MIT-LUM. acyl-CoA dehydrogenase, encoded by PpanFM227S092-1g11533 or PpanFM227S092-1g11548 or PpanFM227S113-1g11922.
- trans-octadec-2-enoyl-CoA + Water mitochondrion <-> (S)-3-hydroxy-stearoyl-CoA in the CCO-MIT-LUM. enoyl-CoA hydratase, encoded by PpanFM227S082-2g11216.
- (S)-3-hydroxy-stearoyl-CoA + NAD+ -> 3-oxo-stearoyl-CoA + NADH in the CCO-MIT-LUM. 3-hydroxyacyl-CoA dehydrogenase, encoded by PpanFM227S003-4g01095.
- CoA + 3-oxo-stearoyl-CoA -> acetyl-CoA + palmitoyl-CoA in the CCO-MIT-LUM. 3-ketoacyl-CoA thiolase, encoded by PpanFM227S005-2g02015 or PpanFM227S017-2g05019.
- FAD + palmitoyl-CoA -> trans-hexadec-2-enoyl-CoA + FADH2 in the CCO-MIT-LUM. acyl-CoA dehydrogenase, encoded by PpanFM227S092-1g11533 or PpanFM227S092-1g11548 or PpanFM227S113-1g11922.
- L-carnitine + stearoyl-CoA <-> stearoylcarnitine + CoA in the CCO-MIT-LUM. carnitine O-acetyltransferase, encoded by PpanFM227S026-2g06762.
- trans-hept-2-enoyl-CoA + Water mitochondrion <-> 3-hydroxy-heptanoyl-CoA in the CCO-MIT-LUM. enoyl-CoA hydratase, encoded by PpanFM227S082-2g11216.
- 3-hydroxy-heptanoyl-CoA + NAD+ -> 3-oxoheptanoyl-CoA + NADH in the CCO-MIT-LUM. 3-hydroxyacyl-CoA dehydrogenase, encoded by PpanFM227S003-4g01095.
- 3-oxoheptanoyl-CoA + CoA -> acetyl-CoA + pentanoyl-CoA in the CCO-MIT-LUM. 3-ketoacyl-CoA thiolase, encoded by PpanFM227S005-2g02015 or PpanFM227S017-2g05019.
- L-carnitine + pentanoyl-CoA <-> pentanoylcarnitine + CoA in the CCO-MIT-LUM. carnitine O-acetyltransferase, encoded by PpanFM227S026-2g06762.
- FAD + pentanoyl-CoA -> trans-pent-2-enoyl-CoA + FADH2 in the CCO-MIT-LUM. acyl-CoA dehydrogenase, encoded by PpanFM227S092-1g11533 or PpanFM227S092-1g11548 or PpanFM227S113-1g11922.
- trans-pent-2-enoyl-CoA + Water mitochondrion <-> 3-hydroxy-pentanoyl-CoA in the CCO-MIT-LUM. enoyl-CoA hydratase, encoded by PpanFM227S082-2g11216.
- 3-hydroxy-pentanoyl-CoA + NAD+ -> 3-oxopentanoyl-CoA + NADH in the CCO-MIT-LUM. 3-hydroxyacyl-CoA dehydrogenase, encoded by PpanFM227S003-4g01095.
- L-glutamate + NAD+ + Water mitochondrion -> 2-oxoglutarate + NH3 mitochondrial + NADH in the CCO-MIT-LUM. L-glutamate:NAD+ oxidoreductase (deaminating), encoded by PpanFM227S009-3g03291.
- 2-trans-nonenoyl-CoA + Water mitochondrion <-> (3R)-hydroxy-nonanoyl-CoA in the CCO-MIT-LUM. enoyl-CoA hydratase, encoded by PpanFM227S082-2g11216.
- (3R)-hydroxy-nonanoyl-CoA + NAD+ -> 3-oxononanoyl-CoA + NADH in the CCO-MIT-LUM. 3-hydroxyacyl-CoA dehydrogenase, encoded by PpanFM227S003-4g01095.
- 3-oxononanoyl-CoA + CoA -> acetyl-CoA + heptanoyl-CoA in the CCO-MIT-LUM. 3-ketoacyl-CoA thiolase, encoded by PpanFM227S005-2g02015 or PpanFM227S017-2g05019.
- heptanoyl-CoA + FAD -> trans-hept-2-enoyl-CoA + FADH2 in the CCO-MIT-LUM. acyl-CoA dehydrogenase, encoded by PpanFM227S092-1g11533 or PpanFM227S092-1g11548 or PpanFM227S113-1g11922.
- L-carnitine + heptanoyl-CoA <-> heptanoylcarnitine + CoA in the CCO-MIT-LUM. carnitine O-acetyltransferase, encoded by PpanFM227S026-2g06762.
- ADP [CCO-CYTOSOL] + ATP [CCO-MIT-LUM] + H+ [CCO-CYTOSOL] + phosphate [CCO-CYTOSOL] + Water mitochondrion [CCO-MIT-LUM] -> ADP [CCO-MIT-LUM] + ATP [CCO-CYTOSOL] + H+ [CCO-MIT-LUM] + phosphate [CCO-MIT-LUM] + H2O [CCO-CYTOSOL]. ADP/ATP/phosphate mitochondrial shuttle, encoded by PpanFM227S040-1g08379.
- diphosphate + Water mitochondrion -> 2 phosphate in the CCO-MIT-LUM. diphosphate phosphohydrolase, encoded by PpanFM227S005-2g01791.
- 2-trans-6-trans-tridecadienoyl-CoA + Water mitochondrion <-> (3R)-hydroxy, 6-trans-tridecenoyl-CoA in the CCO-MIT-LUM. enoyl-CoA hydratase, encoded by PpanFM227S082-2g11216.
- (3R)-hydroxy, 6-trans-tridecenoyl-CoA + NAD+ -> 6-trans-3-oxo-tridecenoyl-CoA + NADH in the CCO-MIT-LUM. 3-hydroxyacyl-CoA dehydrogenase, encoded by PpanFM227S003-4g01095.
- CoA + 6-trans-3-oxo-tridecenoyl-CoA -> acetyl-CoA + 3-trans-undecenoyl-CoA in the CCO-MIT-LUM. 3-ketoacyl-CoA thiolase, encoded by PpanFM227S005-2g02015 or PpanFM227S017-2g05019.
- L-carnitine + 3-trans-undecenoyl-CoA <-> undecanoylcarnitine + CoA in the CCO-MIT-LUM. carnitine O-acetyltransferase, encoded by PpanFM227S026-2g06762.
- 3-trans-undecenoyl-CoA + FAD -> 2-trans-undecenoyl-CoA + FADH2 in the CCO-MIT-LUM. acyl-CoA dehydrogenase, encoded by PpanFM227S092-1g11533 or PpanFM227S092-1g11548 or PpanFM227S113-1g11922.
- 2-trans-undecenoyl-CoA + Water mitochondrion <-> (3R)-hydroxy-undecanoyl-CoA in the CCO-MIT-LUM. enoyl-CoA hydratase, encoded by PpanFM227S082-2g11216.
- (3R)-hydroxy-undecanoyl-CoA + NAD+ -> 3-oxoundecanoyl-CoA + NADH in the CCO-MIT-LUM. 3-hydroxyacyl-CoA dehydrogenase, encoded by PpanFM227S003-4g01095.
- 3-oxoundecanoyl-CoA + CoA -> acetyl-CoA + nonanoyl-CoA in the CCO-MIT-LUM. 3-ketoacyl-CoA thiolase, encoded by PpanFM227S005-2g02015 or PpanFM227S017-2g05019.
- L-carnitine + nonanoyl-CoA <-> nonanoylcarnitine + CoA in the CCO-MIT-LUM. carnitine O-acetyltransferase, encoded by PpanFM227S026-2g06762.
- nonanoyl-CoA + FAD -> 2-trans-nonenoyl-CoA + FADH2 in the CCO-MIT-LUM. acyl-CoA dehydrogenase, encoded by PpanFM227S092-1g11533 or PpanFM227S092-1g11548 or PpanFM227S113-1g11922.
- cis-homoaconitate + Water mitochondrion <-> (1R,2S)-homoisocitrate in the CCO-MIT-LUM. homoisocitrate hydro-lyase, encoded by PpanFM227S016-2g04857.
- 10-trans-heptadecenoyl-CoA + Water mitochondrion <-> 3-hydroxyheptadecanoyl-CoA in the CCO-MIT-LUM. enoyl-CoA hydratase, encoded by PpanFM227S082-2g11216.
- 3-hydroxyheptadecanoyl-CoA + NAD+ -> 3-oxoheptadecanoyl-CoA + NADH in the CCO-MIT-LUM. 3-hydroxyacyl-CoA dehydrogenase, encoded by PpanFM227S003-4g01095.
- 3-oxoheptadecanoyl-CoA + CoA -> acetyl-CoA + pentadecanoyl-CoA in the CCO-MIT-LUM. 3-ketoacyl-CoA thiolase, encoded by PpanFM227S005-2g02015 or PpanFM227S017-2g05019.
- pentadecanoyl-CoA + FAD -> trans-pentadec-2-enoyl-CoA + FADH2 in the CCO-MIT-LUM. acyl-CoA dehydrogenase, encoded by PpanFM227S092-1g11533 or PpanFM227S092-1g11548 or PpanFM227S113-1g11922.
- trans-pentadec-2-enoyl-CoA + Water mitochondrion <-> 3-hydroxypentadecanoyl-CoA in the CCO-MIT-LUM. enoyl-CoA hydratase, encoded by PpanFM227S082-2g11216.
- 3-hydroxypentadecanoyl-CoA + NAD+ -> 3-oxopentadecanoyl-CoA + NADH in the CCO-MIT-LUM. 3-hydroxyacyl-CoA dehydrogenase, encoded by PpanFM227S003-4g01095.
- 3-oxopentadecanoyl-CoA + CoA -> acetyl-CoA + 6-trans-tridecenoyl-CoA in the CCO-MIT-LUM. 3-ketoacyl-CoA thiolase, encoded by PpanFM227S005-2g02015 or PpanFM227S017-2g05019.
- 6-trans-tridecenoyl-CoA + FAD -> 2-trans-6-trans-tridecadienoyl-CoA + FADH2 in the CCO-MIT-LUM. acyl-CoA dehydrogenase, encoded by PpanFM227S092-1g11533 or PpanFM227S092-1g11548 or PpanFM227S113-1g11922.
- L-carnitine + 6-trans-tridecenoyl-CoA <-> tridecanoylcarnitine + CoA in the CCO-MIT-LUM. carnitine O-acetyltransferase, encoded by PpanFM227S026-2g06762.
- L-carnitine + pentadecanoyl-CoA <-> pentadecanoylcarnitine + CoA in the CCO-MIT-LUM. carnitine O-acetyltransferase, encoded by PpanFM227S026-2g06762.
- (S)-malate <-> fumarate + Water mitochondrion in the CCO-MIT-LUM. fumarate hydration, encoded by PpanFM227S058-1g09879.
- FADH2 + fumarate -> FAD + succinate in the CCO-MIT-LUM. succinate:(acceptor) oxidoreductase, encoded by PpanFM227S100-2g11708.
- 3-methyl-2-oxobutanoate + a 5,10-methylene-tetrahydrofolate + Water mitochondrion -> 2-dehydropantoate + tetrahydropteroyl mono-L-glutamate in the CCO-MIT-LUM. 5,10-methylenetetrahydrofolate:3-methyl-2-oxobutanoate hydroxymethyltransferase, encoded by PpanFM227S018-3g05376.
- dihydrofolate mitochondrion + NADPH <-> NADP+ + tetrahydropteroyl mono-L-glutamate in the CCO-MIT-LUM. 5,6,7,8-tetrahydrofolate:NADP+ oxidoreductase, encoded by PpanFM227S010-5g03436.
- ATP + formate + tetrahydropteroyl mono-L-glutamate -> ADP + an N10-formyl-tetrahydrofolate + phosphate in the CCO-MIT-LUM. formate:tetrahydrofolate ligase (ADP-forming), encoded by PpanFM227S049-1g09232.
- an N10-formyl-tetrahydrofolate -> a 5,10-methenyltetrahydrofolate + Water mitochondrion in the CCO-MIT-LUM. 5,10-methenyltetrahydrofolate 5-hydrolase (decyclizing), encoded by PpanFM227S049-1g09232.
- dimethylglycine + FAD + Water mitochondrion -> FADH2 + formaldehyde + sarcosine in the CCO-MIT-LUM. N,N-dimethylglycine oxidase, encoded by PpanFM227S010-6g03501.
- trans-hex-2-enoyl-CoA + Water mitochondrion <-> (S)-3-hydroxyhexanoyl-CoA in the CCO-MIT-LUM. enoyl-CoA hydratase, encoded by PpanFM227S082-2g11216.
- glycine + a 5,10-methylene-tetrahydrofolate + Water mitochondrion <-> L-serine + tetrahydropteroyl mono-L-glutamate in the CCO-MIT-LUM. 5,10-methylenetetrahydrofolate:glycine hydroxymethyltransferase, encoded by PpanFM227S010-9g03574 or PpanFM227S010-9g03575 or PpanFM227S010-9g03576 or PpanFM227S057-1g09839.
- a [glycine-cleavage complex H protein] N6-aminomethyldihydrolipoyl-L-lysine + tetrahydropteroyl mono-L-glutamate -> NH3 mitochondrial + a [glycine-cleavage complex H protein] N6-dihydrolipoyl-L-lysine + a 5,10-methylene-tetrahydrofolate in the CCO-MIT-LUM. S-aminomethyldihydrolipoylprotein:(6S)-tetrahydrofolate aminomethyltransferase (ammonia-forming), encoded by PpanFM227S042-2g08620.
- a 5,10-methylene-tetrahydrofolate + NADP+ -> a 5,10-methenyltetrahydrofolate + NADPH in the CCO-MIT-LUM. 5,10-methylenetetrahydrofolate:NADP+ oxidoreductase, encoded by PpanFM227S049-1g09232.
- a 5,10-methylene-tetrahydrofolate + NADPH -> an N5-methyl-tetrahydrofolate + NADP+ in the CCO-MIT-LUM. 5-methyltetrahydrofolate:NADP+ oxidoreductase, encoded by PpanFM227S005-2g02021.
- ATP + an N10-formyl-tetrahydrofolate -> an N5-methyl-tetrahydrofolate + ADP + phosphate in the CCO-MIT-LUM. 5-formyltetrahydrofolate cyclo-ligase, encoded by PpanFM227S045-2g08876.
- an L-methionyl-[elongator tRNAmet] + an N10-formyl-tetrahydrofolate -> an N-formyl-L-methionyl-[initiator tRNAmet] + tetrahydropteroyl mono-L-glutamate in the CCO-MIT-LUM. 10-formyltetrahydrofolate:L-methionyl-tRNA N-formyltransferase, encoded by PpanFM227S031-2g07457.
- L-carnitine + decanoyl-CoA <-> decanoylcarnitine + CoA in the CCO-MIT-LUM. carnitine O-acetyltransferase, encoded by PpanFM227S026-2g06762.
- decanoyl-CoA + FAD -> FADH2 + trans-dec-2-enoyl-CoA in the CCO-MIT-LUM. acyl-CoA dehydrogenase, encoded by PpanFM227S092-1g11533 or PpanFM227S092-1g11548 or PpanFM227S113-1g11922.
- 3-methylfumaryl-CoA + H2O -> (3S)-citramalyl-CoA in the CCO-CYTOSOL. no name ENZRXN-20220, encoded by PpanFM227S002-1g00594 or PpanFM227S043-1g08658.
- FAD + L-proline -> FADH2 + (S)-1-pyrroline-5-carboxylate in the CCO-MIT-LUM. proline dehydrogenase, encoded by PpanFM227S064-1g10316.
- FADH2 + ubiquinone -> FAD + an ubiquinol in the CCO-MIT-LUM. electron-transferring-flavoprotein dehydrogenase, encoded by PpanFM227S008-2g03049.
- 0.5 O2 mitochondrial + an ubiquinol -> ubiquinone + Water mitochondrion in the CCO-MIT-LUM. ubiquinol oxidase (mitochondrial alternative oxidase (aox)), encoded by PpanFM227S061-2g10147.
- (2E,5Z)-tetradecenoyl-CoA -> 3-trans,5-cis-tetradecadienoyl-CoA in the CCO-CYTOSOL. no name ENOYL-COA-DELTA-ISOM-ENZRXN, encoded by PpanFM227S002-1g00937.
- 3-trans,5-cis-tetradecadienoyl-CoA -> 2-trans,4-trans-tetradecadienoyl-CoA in the CCO-CYTOSOL. 3,5-tetradecadienoyl-CoA isomerase, encoded by PpanFM227S002-1g00937.
- 2-trans,4-trans-tetradecadienoyl-CoA + NADPH + H+ -> 3-trans-tetradecenoyl-CoA + NADP+ in the CCO-CYTOSOL. 2-trans,4-trans-tetradecadienoyl-CoA reductase, encoded by PpanFM227S029-1g07110.
- 3-trans-tetradecenoyl-CoA -> 2-trans-tetradecenoyl-CoA in the CCO-CYTOSOL. 3-trans-tetradecenoyl-CoA isomerase, encoded by PpanFM227S002-1g00937.
- D-glucono-1,5-lactone + H2O -> D-gluconate + H+ in the CCO-CYTOSOL. no name GLUCONOLACT-ENZRXN, encoded by PpanFM227S019-3g05500 or PpanFM227S047-1g09016.
- NADPH + 1-palmitoylglycerone 3-phosphate + H+ -> 1-palmitoylglycerol 3-phosphate + NADP+ in the CCO-CYTOSOL. no name ENZRXN-24829, encoded by PpanFM227S003-4g01078.
- a trans2,cis-5-dienoyl-CoA -> a trans3,cis-5-dienoyl-CoA in the CCO-CYTOSOL. no name ENZRXN66-19018, encoded by PpanFM227S002-1g00937.
- NADH + H+ + a trans-Delta3-cis-Delta7-tetradecenoyl-[acp] -> a cis-Delta7-tetradecenoyl-[acp] + NAD+ in the CCO-CYTOSOL. no name ENZRXN-16658, encoded by PpanFM227S019-1g05422.
- ATP + a [MAP kinase kinase]-(L-serine/L-threonine) <-> ADP + a [MAP kinase kinase] (L-serine/L-threonine) phosphate + H+ in the CCO-CYTOSOL. no name _2.7.11.25-RXN, encoded by PpanFM227S037-1g08063.
- a thiohydroximate-O-sulfate -> S0 + a nitrile + H+ + sulfate in the CCO-CYTOSOL. no name ENZRXN-25262, encoded by PpanFM227S004-1g01454 or PpanFM227S010-6g03493.
- N,N'-diacetylchitobiose + H2O -> acetate + beta-D-glucosaminyl-(1rarr4)-N-acetyl-D-glucosamine in the CCO-CYTOSOL. no name ENZRXN-19696, encoded by PpanFM227S006-2g02204.
- a nucleoside cyclic 3',5'-monophosphate + H2O -> a nucleoside 5'-monophosphate + H+ in the CCO-CYTOSOL. no name _3.1.4.17-RXN, encoded by PpanFM227S018-2g05341.
- a p-nitrophenyl 5'-nucleotide + H2O <-> a nucleoside 5'-monophosphate + 2 H+ + 4-nitrophenol in the CCO-CYTOSOL. no name _3.6.1.24-RXN, encoded by PpanFM227S001-2g00282 or PpanFM227S003-4g01111 or PpanFM227S005-2g01788 or PpanFM227S011-2g03748 or PpanFM227S036-1g07954.
- trans-dienelactone + H2O -> 2-maleylacetate + H+ in the CCO-CYTOSOL. no name ENZRXN-15690, encoded by PpanFM227S006-2g02161.
- NAD+ + H2O -> AMP + beta-nicotinamide D-ribonucleotide + 2 H+ in the CCO-CYTOSOL. no name ENZRXN-13394, encoded by PpanFM227S001-2g00421.
- ATP + beta-nicotinamide D-ribonucleotide + H+ -> NAD+ + diphosphate in the CCO-CYTOSOL. no name ENZRXN0-279, encoded by PpanFM227S064-1g10293.
- beta-nicotinamide D-ribonucleotide + H2O -> 1-(beta-D ribofuranosyl)nicotinamide + phosphate in the CCO-CYTOSOL. no name ENZRXN-8583, encoded by PpanFM227S119-1g11985.
- 1-(beta-D ribofuranosyl)nicotinamide + H2O -> D-ribofuranose + nicotinamide + H+ in the CCO-CYTOSOL. nicotinamide-beta-riboside hydrolase, encoded by PpanFM227S040-1g08361.
- L-2,4-diaminobutanoate + H+ -> CO2 + propane-1,3-diamine in the CCO-CYTOSOL. no name ENZRXN-17667, encoded by PpanFM227S086-2g11344.
- lactose + H2O -> beta-D-galactose + D-glucopyranose in the CCO-CYTOSOL. beta-galactosidase, encoded by PpanFM227S013-1g04312.
- beta-D-galactose + NADPH <-> galactitol + NADP+ in the CCO-CYTOSOL. galactitol:NADP+ 1-oxidoreductase, encoded by PpanFM227S018-3g05410.
- beta-D-galactose + oxygen + H2O -> D-galactonate + hydrogen peroxide in the CCO-CYTOSOL. D-galactose:oxygen 6-oxidoreductase, encoded by PpanFM227S041-2g08461.
- D-galactonate -> 2-dehydro-3-deoxy-D-galactonate + H2O in the CCO-CYTOSOL. no name GALACTONDEHYDRAT-ENZRXN, encoded by PpanFM227S013-1g04300.
- anhydrotetracycline + NADPH + oxygen + H+ -> 12-dehydrotetracycline + NADP+ + H2O in the CCO-CYTOSOL. no name ENZRXN-25033, encoded by PpanFM227S024-2g06411.
- 12-dehydrotetracycline + NADPH + oxygen + H+ -> 5a,11a-dehydrooxytetracycline + NADP+ + H2O in the CCO-CYTOSOL. no name ENZRXN-25036, encoded by PpanFM227S024-2g06411.
- pyrazinamide + H2O -> ammonium + pyrazine-2-carboxylate in the CCO-CYTOSOL. no name PYRAZIN-ENZRXN, encoded by PpanFM227S014-1g04394.
- trans-4-hexen-3-one + NADPH + H+ -> hexan-3-one + NADP+ in the CCO-CYTOSOL. no name ENZRXN-18994, encoded by PpanFM227S001-2g00463 or PpanFM227S003-4g01194 or PpanFM227S006-3g02386 or PpanFM227S029-1g07196.
- phytate -> myo-inositol + 6 phosphate in the CCO-CYTOSOL. myo-Inositol-hexakisphosphate 3-phosphohydrolase, encoded by PpanFM227S003-4g01257.
- an alkane + oxygen + a reduced [NADPH-hemoprotein reductase] -> a long-chain alcohol + an oxidized [NADPH-hemoprotein reductase] + H2O in the CCO-CYTOSOL. no name ENZRXN-22961, encoded by PpanFM227S019-2g05473.
- a long-chain alcohol + oxygen -> a fatty aldehyde + hydrogen peroxide in the CCO-CYTOSOL. no name ENZRXN-6064, encoded by PpanFM227S030-2g07263.
- a fatty aldehyde + NAD+ + H2O -> a fatty acid + NADH + 2 H+ in the CCO-CYTOSOL. no name ENZRXN66-4291, encoded by PpanFM227S047-1g09040.
- diphosphate + H2O -> H+ + phosphate in the CCO-PERI-BAC. no name INORGPYROPHOSPHAT-ENZRXN, encoded by PpanFM227S005-2g01791.
- a 1,3-beta-D-glucan + H2O -> alpha-D-glucopyranose in the CCO-CYTOSOL. 1,3-beta-glucan glucohydrolase, encoded by PpanFM227S040-1g08394.
- a myo-inositol monophosphate + H2O -> myo-inositol + phosphate in the CCO-CYTOSOL. no name ENZRXN-17083, encoded by PpanFM227S031-1g07362 or PpanFM227S042-1g08605.
- 4-guanidinobutanoate + H2O -> 4-aminobutanoate + urea in the CCO-CYTOSOL. no name ENZRXN-22919, encoded by PpanFM227S009-3g03230.
- 2 an oxidized c-type cytochrome + (R)-lactate -> 2 a reduced c-type cytochrome + pyruvate in the CCO-MIT-LUM. (R)-lactate:ferricytochrome-c 2-oxidoreductase, encoded by PpanFM227S035-1g07876.
- a 1,6-beta-D-glucan + H2O -> a (1rarr6)-beta-linked oligosaccharide in the CCO-CYTOSOL. no name _3.2.1.75-RXN, encoded by PpanFM227S022-1g06017.
- [1-(2-amino-7-methyl-4-oxo-7,8-dihydro-3H-pteridin-6-yl)]ethyl diphosphate + 4-(beta-D-ribofuranosyl)aminobenzene-5'-phosphate -> [1-(2-amino-7-methyl-4-oxo-7,8-dihydro-3H-pteridin-6-yl)]ethyl-4-(beta-D-ribofuranosyl)aminobenzene 5'-phosphate + diphosphate in the CCO-CYTOSOL. no name ENZRXN-22996, encoded by PpanFM227S024-2g06397.
- 5-dehydro-4-deoxy-D-glucarate -> pyruvate + tartronate semialdehyde in the CCO-CYTOSOL. no name KDGALDOL-ENZRXN, encoded by PpanFM227S001-2g00517 or PpanFM227S036-2g07965.
- NADH + H+ + tartronate semialdehyde -> D-glycerate + NAD+ in the CCO-CYTOSOL. no name ENZRXN0-6425, encoded by PpanFM227S008-1g02809.
- Fe+2 mit + protoporphyrin IX -> PROTOHEME_CCO-MIT-LUM no name + 2 H+ in the CCO-MIT-LUM. no name ENZRXN0-7211, no gene assigned.
- PROTOHEME_CCO-MIT-LUM no name -> heme o in the CCO-MIT-LUM. no name, no gene assigned.
- heme o -> CPD-13734_CCO-MIT-LUM no name in the CCO-MIT-LUM. cytochrome oxidase assembly factor COX15, no gene assigned.
- (S)-4-amino-5-oxopentanoate -> 5-aminolevulinate in the CCO-CYTOSOL. no name GSAAMINOTRANS-ENZRXN, encoded by PpanFM227S017-1g05004.
- ATP + 4-amino-2-methyl-5-pyrimidinemethanol -> ADP + 4-amino-2-methyl-5-(phosphooxymethyl)pyrimidine + H+ in the CCO-CYTOSOL. no name OHMETPYRKIN-ENZRXN, encoded by PpanFM227S083-3g11236.
- 4-amino-2-methyl-5-(phosphooxymethyl)pyrimidine + ATP -> ADP + 4-amino-2-methyl-5-(diphosphomethyl)pyrimidine in the CCO-CYTOSOL. no name ENZRXNQT-4615, encoded by PpanFM227S083-3g11236.
- heptadecanoyl-CoA + FAD -> 10-trans-heptadecenoyl-CoA + FADH2 in the CCO-MIT-LUM. acyl-CoA dehydrogenase, encoded by PpanFM227S092-1g11533 or PpanFM227S092-1g11548 or PpanFM227S113-1g11922.
- (4-hydroxyphenyl)acetaldehyde + NADH + H+ -> 4-tyrosol + NAD+ in the CCO-CYTOSOL. no name ENZRXN-21754, encoded by PpanFM227S022-1g06037.
- an N-carbamoyl-L-amino acid + 2 H+ + H2O <-> ammonium + CO2 + an L-amino acid in the CCO-CYTOSOL. no name ENZRXN-15477, encoded by PpanFM227S004-1g01376 or PpanFM227S011-2g03872 or PpanFM227S020-3g05692.
- D-serine -> 2-aminoprop-2-enoate + H+ + H2O in the CCO-CYTOSOL. no name DSERDEAM-ENZRXN, encoded by PpanFM227S032-2g07557.
- CO2 + H2O -> hydrogencarbonate + H+ in the CCO-CYTOSOL. no name ENZRXN-23538, no gene assigned.
- gibberellin A12 + 2 NADP+ + oxygen -> CO2 + gibberellin A9 + 2 NADPH + H+ in the CCO-CYTOSOL. no name ENZRXN-12070, encoded by PpanFM227S022-1g06025.
- (S)-3-chloro-1-phenyl-1-propanol + NADP+ <-> 3-chloro-1-phenyl-1-propanone + NADPH + H+ in the CCO-CYTOSOL. no name ENZRXN-21881, encoded by PpanFM227S004-1g01404 or PpanFM227S019-2g05482 or PpanFM227S021-2g05927.
- aminoacetone + oxygen + H2O -> ammonium + hydrogen peroxide + methylglyoxal in the CCO-CYTOSOL. no name AMACETOXID-ENZRXN, encoded by PpanFM227S012-1g03994 or PpanFM227S018-2g05281 or PpanFM227S032-1g07530 or PpanFM227S038-1g08189 or PpanFM227S072-2g10774.
- ATP + an N6-L-threonylcarbamoyladenine37 in tRNA <-> ADP + a cyclic N6-L-threonylcarbamoyladenosine 37 in tRNA + H+ + phosphate in the CCO-CYTOSOL. no name ENZRXN0-7867, encoded by PpanFM227S001-1g00046.
- scyllo-inositol + NAD+ <-> scyllo-inosose + NADH + H+ in the CCO-CYTOSOL. iolx, encoded by PpanFM227S004-1g01425 or PpanFM227S069-1g10602.
- scyllo-inositol + NADP+ <-> scyllo-inosose + NADPH + H+ in the CCO-CYTOSOL. no name ENZRXN-21537, encoded by PpanFM227S048-1g09149.
- oxygen + serotonin + H2O -> 5-hydroxyindole acetaldehyde + ammonium + hydrogen peroxide in the CCO-CYTOSOL. no name ENZRXN-16813, encoded by PpanFM227S059-1g09982.
- H2O + a mRNA with poly(A) tail -> AMP + an mRNA in the CCO-CYTOSOL. no name _3.1.13.4-RXN, encoded by PpanFM227S061-1g10098.
- 4-nitrobenzyl alcohol + oxygen -> 4-nitrobenzaldehyde + hydrogen peroxide in the CCO-CYTOSOL. no name ENZRXN-2203, encoded by PpanFM227S013-1g04347.
- (Z)-but-2-enal + NADPH + H+ -> butan-1-al + NADP+ in the CCO-CYTOSOL. no name ENZRXN-18991, encoded by PpanFM227S001-2g00463 or PpanFM227S003-4g01194 or PpanFM227S006-3g02386 or PpanFM227S029-1g07196.
- an N-acylphosphatidylethanolamine + H2O -> a 1,2-diacyl-sn-glycerol 3-phosphate + an N-acylethanolamine + H+ in the CCO-CYTOSOL. no name ENZRXN-18759, encoded by PpanFM227S037-1g08113.
- 2-(4-hydroxyphenyl)-2-oxoacetate + H+ -> 4-hydroxybenzaldehyde + CO2 in the CCO-CYTOSOL. Hydroxybenzoylformate decarboxylase, encoded by PpanFM227S006-3g02410 or PpanFM227S027-2g06915.
- L-cysteine + an [L-cysteine desulfurase]-L-cysteine -> L-alanine + an [L-cysteine desulfurase] L-cysteine persulfide in the CCO-MIT-LUM. L-cysteine:[ThiI] sulfurtransferase, encoded by PpanFM227S012-1g04025.
- melibiose + H2O -> D-galactopyranose + D-glucopyranose in the CCO-CYTOSOL. alpha-D-galactoside galactohydrolase, encoded by PpanFM227S039-2g08268.
- D-galactopyranose + oxygen -> D-galacto-hexodialdose + hydrogen peroxide in the CCO-CYTOSOL. no name ENZRXN-17400, encoded by PpanFM227S041-2g08461.
- D-mannitol + NADP+ <-> keto-D-fructose + NADPH + H+ in the CCO-CYTOSOL. no name MANNITOL-2-DEHYDROGENASE-NADP+-RXN, encoded by PpanFM227S021-1g05863 or PpanFM227S025-1g06641.
- ATP + keto-D-fructose -> ADP + beta-D-fructofuranose 6-phosphate in the CCO-CYTOSOL. ATP:D-fructose 6-phosphotransferase, encoded by PpanFM227S009-3g03278 or PpanFM227S009-3g03279.
- (1'S)-averantin + NADPH + oxygen + H+ -> (1'S,5'S)-hydroxyaverantin + NADP+ + H2O in the CCO-CYTOSOL. no name ENZRXN-15060, encoded by PpanFM227S023-3g06377.
- melibiose + H2O -> alpha-D-glucopyranose + beta-D-galactose in the CCO-CYTOSOL. melibiose galactohydrolase, encoded by PpanFM227S039-2g08268.
- D-galactono-1,4-lactone + H2O -> D-galactonate + H+ in the CCO-CYTOSOL. D-galactono-1,4-lactonase, encoded by PpanFM227S019-3g05500 or PpanFM227S047-1g09016.
- CoA + 3-oxo-stearoyl-CoA -> acetyl-CoA + palmitoyl-CoA in the CCO-PERI-BAC. acetyl-CoA C-acyltransferase, encoded by PpanFM227S005-2g02015 or PpanFM227S017-2g05019.
- oxygen + palmitoyl-CoA -> trans-hexadec-2-enoyl-CoA + hydrogen peroxide in the CCO-PERI-BAC. peroxisomal fatty-acyl coenzyme A oxidase, encoded by PpanFM227S045-1g08815.
- ATP + L-tyrosine + a tRNAtyr -> AMP + an L-tyrosyl-[tRNAtyr] + diphosphate in the CCO-CYTOSOL. no name TYRS-ENZRXN, encoded by PpanFM227S003-4g01195.
- 3,15-acetyldeoxynivalenol + H2O -> acetate + 15-acetyldeoxynivalenol + H+ in the CCO-CYTOSOL. 3,15-acetyldeoxynivalenol 3-esterase, encoded by PpanFM227S061-2g10128.
- linoleate <-> 9-cis,11-trans-octadecadienoate in the CCO-CYTOSOL. no name LINOLEATE-ISOMERASE-RXN, encoded by PpanFM227S066-1g10417.
- NADPH + oxygen + H+ + trichodiene -> 2-hydroxytrichodiene + NADP+ + H2O in the CCO-CYTOSOL. no name ENZRXN-24283, encoded by PpanFM227S008-1g02812.
- 2-hydroxytrichodiene + NADPH + oxygen + H+ -> 12,13-epoxy-9,10-trichoene-2-ol + NADP+ + H2O in the CCO-CYTOSOL. no name ENZRXN-24284, encoded by PpanFM227S008-1g02812.
- 12,13-epoxy-9,10-trichoene-2-ol + NADPH + oxygen + H+ -> isotrichodiol + NADP+ + H2O in the CCO-CYTOSOL. 12,13-epoxi-9,10-trichoene-2-ol 11-hydroxylase, encoded by PpanFM227S008-1g02812.
- ATP + pyridoxine -> ADP + H+ + pyridoxine 5'-phosphate in the CCO-CYTOSOL. no name ENZRXN66-4653, encoded by PpanFM227S010-1g03379.
- oxygen + pyridoxine 5'-phosphate -> hydrogen peroxide + pyridoxal 5'-phosphate in the CCO-CYTOSOL. no name ENZRXN3O-1322, encoded by PpanFM227S008-1g02785 or PpanFM227S008-1g02786.
- phytate + H2O -> D-myo-inositol (1,2,4,5,6)-pentakisphosphate + phosphate in the CCO-CYTOSOL. no name ENZRXN-11216, encoded by PpanFM227S003-4g01257.
- an apo-iron-sulfur protein + a [chaperone-ATP]-[co-chaperone]-[scaffold protein-(2Fe-2S)] complex -> an [2Fe-2S] cluster protein + a [chaperone-ADP]-[disordered-form scaffold protein] complex + an [Fe-S cluster biosynthesis co-chaperone] + phosphate in the CCO-CYTOSOL. no name ENZRXN-21616, encoded by PpanFM227S006-2g02131 or PpanFM227S061-1g10096.
- ATP + a [chaperone-ADP]-[disordered-form scaffold protein] complex -> ADP + a [disordered-form [Fe-S] cluster scaffold protein] + an [Fe-S cluster biosynthesis chaperone]-ATP in the CCO-CYTOSOL. no name ENZRXN-21617, encoded by PpanFM227S004-1g01451.
- ATP + CoA + pimelate boundary -> AMP + pimeloyl-CoA + diphosphate in the CCO-CYTOSOL. no name ENZRXN-16961, no gene assigned.
- ATP + a tau protein <-> ADP + an O-phospho-tau protein in the CCO-CYTOSOL. no name TAU-PROTEIN-KINASE-RXN, encoded by PpanFM227S065-1g10392.
- 4-methylsalicylate + NADH + oxygen + 2 H+ -> 4-methylcatechol + CO2 + NAD+ + H2O in the CCO-CYTOSOL. 4-methylsalicylate hydroxylase, encoded by PpanFM227S005-2g02078.
- a 1,2-diacyl-sn-glycerol 3-diphosphate + H2O -> a 1,2-diacyl-sn-glycerol 3-phosphate + H+ + phosphate in the CCO-PERI-BAC. no name ENZRXN-17522, encoded by PpanFM227S072-2g10772.
- arsenate + a purine ribonucleoside -> a purine base + ribose-1-arsenate in the CCO-CYTOSOL. no name ENZRXN-10682, encoded by PpanFM227S065-1g10401.
- dihydrolipoate + H+ + ribose-1-arsenate -> arsenite + D-ribofuranose + (R)-lipoate in the CCO-CYTOSOL. no name ENZRXN-10683, encoded by PpanFM227S065-1g10401.
- a large peptide (20 AA) + H2O -> a small peptide in the CCO-CYTOSOL. no name ENZRXN-17426, encoded by PpanFM227S003-4g01154.
- histamine + oxygen + H2O -> ammonium + hydrogen peroxide + imidazole acetaldehyde in the CCO-CYTOSOL. no name ENZRXN-16137, encoded by PpanFM227S012-1g03994.
- a glycerophosphodiester + H2O -> an alcohol + sn-glycerol 3-phosphate + H+ in the CCO-CYTOSOL. no name GLYCPDIESTER-PERI-ENZRXN, encoded by PpanFM227S015-1g04633.
- phytate + H2O -> D-myo-inositol (1,2,4,5,6)-pentakisphosphate + phosphate in the CCO-PERI-BAC. no name ENZRXN-11216, encoded by PpanFM227S003-4g01257.
- an N-acetyl-beta-D-hexosaminide + H2O -> an alcohol + an N-acetyl-beta-D-hexosamine in the CCO-CYTOSOL. no name ENZRXN66-2025, encoded by PpanFM227S033-1g07709.
- ATP + CoA + trans-cinnamate -> AMP + (E)-cinnamoyl-CoA + diphosphate in the CCO-CYTOSOL. no name ENZRXN-21202, encoded by PpanFM227S036-1g07941.
- a purine ribonucleoside + H2O -> D-ribofuranose + a purine base in the CCO-CYTOSOL. no name ENZRXN-18868, encoded by PpanFM227S017-3g05213.
- 2-hydroxy-1,4-benzoquinone + NADH + 2 H+ -> hydroxyquinol + NAD+ in the CCO-CYTOSOL. no name ENZRXN-18466, encoded by PpanFM227S050-2g09283.
- hydroxyquinol + oxygen -> 2-maleylacetate + 2 H+ in the CCO-CYTOSOL. 4-hydroxycatechol 1,2-dioxygenase, encoded by PpanFM227S019-4g05589.
- N1,N12-diacetylspermine + oxygen + H2O -> 3-acetamidopropanal + N1-acetylspermidine + hydrogen peroxide in the CCO-CYTOSOL. no name ENZRXN-16794, encoded by PpanFM227S011-2g03817.
- 3-cis-dodecenoyl-CoA <-> trans-dodec-2-enoyl-CoA in the CCO-CYTOSOL. no name ENZRXN-21826, encoded by PpanFM227S002-1g00937.
- dimethylglycine + oxygen + H2O -> formaldehyde + hydrogen peroxide + sarcosine in the CCO-CYTOSOL. no name DIMETHYLGLYCINE-OXIDASE-RXN, encoded by PpanFM227S010-6g03501.
- 5-amino-6-(5-phospho-D-ribosylamino)uracil + NADPH + H+ -> 5-amino-6-(5-phospho-D-ribitylamino)uracil + NADP+ in the CCO-CYTOSOL. no name ENZRXN-21197, encoded by PpanFM227S003-2g00981.
- 5-amino-6-(5-phospho-D-ribitylamino)uracil + H2O -> 5-amino-6-(D-ribitylamino)uracil + phosphate in the CCO-CYTOSOL. 5-amino-6-(5-phosphoribitylamino)uracil phosphatase, no gene assigned.
- ATP + H+ + 5'-phospho-ribonucleotide-[tRNAHis] -> 5'-(5'-diphosphoadenosine)-ribonucleotide-[tRNAHis] + diphosphate in the CCO-CYTOSOL. no name ENZRXN-19337, encoded by PpanFM227S007-1g02736.
- 5'-(5'-diphosphoadenosine)-ribonucleotide-[tRNAHis] + GTP -> AMP + H+ + 5'-triphospho-guanosine-ribonucleotide-[tRNAHis] in the CCO-CYTOSOL. no name ENZRXN-19336, encoded by PpanFM227S007-1g02736.
- 1-O-sinapoyl-beta-D-glucose + cyanidin 3-O-[2-O-(xylosyl)-6-O-(p-coumaroyl) glucoside] 5-O-malonylglucoside -> cyanidin 3-O-[2-O-(2'-O-(sinapoyl) xylosyl) 6-O-(p-coumaroyl) glucoside] 5-O-[6-O-(malonyl) glucoside + D-glucopyranose in the CCO-CYTOSOL. no name ENZRXN-22581, encoded by PpanFM227S004-1g01617.
- (2S,5S)-hexanediol + 2 NADP+ <-> 2,5-hexanedione + 2 NADPH + 2 H+ in the CCO-CYTOSOL. no name ENZRXN-21879, encoded by PpanFM227S004-1g01404 or PpanFM227S019-2g05482 or PpanFM227S021-2g05927.
- dUMP + H2O -> 2'-deoxyuridine + phosphate in the CCO-PERI-BAC. no name ENZRXN0-7653, encoded by PpanFM227S119-1g11984 or PpanFM227S119-1g11985.
- tert-butyl formate + H2O -> tert-butanol + formate + H+ in the CCO-CYTOSOL. no name ENZRXN-24749, encoded by PpanFM227S006-3g02437 or PpanFM227S058-1g09880 or PpanFM227S121-1g12008.
- oxygen + spermine + H2O -> 3-aminopropanal + hydrogen peroxide + spermidine in the CCO-CYTOSOL. no name ENZRXN-15805, encoded by PpanFM227S037-1g08079.
- (-)threo-iso(homo)2citrate + NAD+ -> CO2 + 2-oxopimelate + NADH in the CCO-CYTOSOL. no name ENZRXN-2151, encoded by PpanFM227S043-1g08681.
- acrylate + CoA + H+ -> acryloyl-CoA + H2O in the CCO-CYTOSOL. no name ENZRXN-17194, encoded by PpanFM227S103-1g11763.
- fructose 1,6-bisphosphate + H2O -> beta-D-fructofuranose 6-phosphate + phosphate in the CCO-PERI-BAC. no name ENZRXN0-7743, encoded by PpanFM227S020-3g05778.
- oxygen + pyridoxine -> hydrogen peroxide + pyridoxal in the CCO-CYTOSOL. no name ENZRXN-13992, encoded by PpanFM227S008-1g02785 or PpanFM227S008-1g02786.
- ATP + pyridoxal -> ADP + H+ + pyridoxal 5'-phosphate in the CCO-CYTOSOL. no name ENZRXN-21436, encoded by PpanFM227S010-1g03379.
- NADP+ + pyridoxine <-> NADPH + H+ + pyridoxal in the CCO-CYTOSOL. no name ENZRXN3O-11284, encoded by PpanFM227S016-2g04900.
- 3-oxononanoyl-CoA + CoA -> acetyl-CoA + heptanoyl-CoA in the CCO-PERI-BAC. acetyl-CoA C-acyltransferase, encoded by PpanFM227S005-2g02015 or PpanFM227S017-2g05019.
- gibberellin A12-aldehyde + NADPH + oxygen + H+ -> gibberellin A14-aldehyde + NADP+ + H2O in the CCO-CYTOSOL. no name ENZRXN-12066, encoded by PpanFM227S139-1g12108.
- gibberellin A14-aldehyde + NADPH + oxygen -> gibberellin A14 + NADP+ + H2O in the CCO-CYTOSOL. no name ENZRXN-12067, encoded by PpanFM227S139-1g12108.
- gibberellin A14 + 2 NADP+ + oxygen -> CO2 + gibberellin A4 + 2 NADPH + H+ in the CCO-CYTOSOL. no name ENZRXN-12061, encoded by PpanFM227S022-1g06025.
- 2-chloromaleylacetate + NADH -> chloride + 2-maleylacetate + NAD+ in the CCO-CYTOSOL. no name ENZRXN-15712, encoded by PpanFM227S043-1g08641.
- chloride + griseophenone C + FADH2 + oxygen -> griseophenone B + FAD + 2 H2O in the CCO-CYTOSOL. griseophenone C 2-halogenase, encoded by PpanFM227S078-1g11051.
- griseophenone B + NADPH + oxygen + H+ -> desmethyl-dehydro-griseofulvin + NADP+ + 2 H2O in the CCO-CYTOSOL. desmethyl-dehydro-griseofulvin synthase, encoded by PpanFM227S002-1g00877 or PpanFM227S019-3g05513 or PpanFM227S052-1g09449.
- andiconin + NADPH + oxygen + H+ -> andilesin D + NADP+ + H2O in the CCO-CYTOSOL. no name ENZRXN-23358, encoded by PpanFM227S002-1g00799.
- trans-oct-2-enoyl-CoA + H2O -> (R)-3-hydroxyoctanoyl-CoA in the CCO-CYTOSOL. no name RXN-14276, encoded by PpanFM227S082-2g11216.
- (R)-3-hydroxyoctanoyl-CoA + NAD+ -> 3-oxooctanoyl-CoA + NADH + H+ in the CCO-CYTOSOL. no name RXN-14275, encoded by PpanFM227S003-4g01095.
- ADP ribose 1''-phosphate + H2O -> ADP-D-ribose + phosphate in the CCO-CYTOSOL. no name ENZRXN-18595, encoded by PpanFM227S041-2g08484.
- ADP-D-ribose + H2O -> AMP + D-ribose 5-phosphate in the CCO-CYTOSOL. ADP-ribose ribophosphohydrolase, encoded by PpanFM227S011-2g03849.
- ADP-D-ribose + diphosphate -> ATP + H+ + D-ribose 5-phosphate in the CCO-CYTOSOL. no name ENZRXN66-19861, encoded by PpanFM227S011-2g03849 or PpanFM227S046-1g08904.
- 2-nitrophenol + 2 NADPH + oxygen + 2 H+ -> catechol + 2 NADP+ + nitrite + H2O in the CCO-CYTOSOL. no name ENZRXN-14179, encoded by PpanFM227S041-2g08477 or PpanFM227S046-1g08990.
- 2,3-dihydroxybenzoate + H+ <-> CO2 + catechol in the CCO-CYTOSOL. no name O-PYROCATECHUATE-DECARBOXYLASE-RXN, encoded by PpanFM227S045-2g08860.
- catechol + oxygen -> cis,cis-muconate + 2 H+ in the CCO-CYTOSOL. no name ENZRXN-16125, encoded by PpanFM227S077-1g11034.
- CMP + H2O -> cytidine + phosphate in the CCO-CYTOSOL. no name ENZRXN0-7730, encoded by PpanFM227S119-1g11984 or PpanFM227S119-1g11985.
- cytidine + H+ + H2O -> ammonium + uridine in the CCO-CYTOSOL. no name ENZRXN3O-1394, encoded by PpanFM227S023-1g06222.
- ATP + cytidine -> ADP + CMP + H+ in the CCO-CYTOSOL. no name ENZRXN-21368, encoded by PpanFM227S009-3g03217.
- cytidine + GTP <-> CMP + GDP + H+ in the CCO-CYTOSOL. no name CYTIDINEKIN-ENZRXN, encoded by PpanFM227S009-3g03217.
- cytidine + H2O -> cytosine + D-ribofuranose in the CCO-CYTOSOL. no name ENZRXN0-7412, encoded by PpanFM227S040-1g08361.
- cytosine + H+ + H2O -> ammonium + uracil in the CCO-CYTOSOL. no name ENZRXN-11345, encoded by PpanFM227S018-3g05369.
- ATP + citrate + CoA -> acetyl-CoA + ADP + oxaloacetate + phosphate in the CCO-CYTOSOL. no name ENZRXN-12738, encoded by PpanFM227S039-2g08276.
- cyclopentanone + NADPH + oxygen + H+ -> 5-valerolactone + NADP+ + H2O in the CCO-CYTOSOL. no name CYCLOPENTANONE-MONOOXYGENASE-RXN, encoded by PpanFM227S001-2g00152 or PpanFM227S019-1g05416.
- glycerol 1-phosphate + H2O -> glycerol + phosphate in the CCO-CYTOSOL. no name ENZRXN3O-1264, encoded by PpanFM227S016-2g04823.
- L-histidinol-phosphate + H2O -> histidinol + phosphate in the CCO-PERI-BAC. no name ENZRXN0-7740, encoded by PpanFM227S003-3g01023.
- an [RNA]-3'-hydroxyl + a 5'-phospho-ribonucleoside-[RNA] + ATP -> AMP + diphosphate + a ribonucleic acid in the CCO-CYTOSOL. no name ENZRXN-24995, encoded by PpanFM227S059-1g09993.
- (2E)-2-ethylidene-4-hydroxy-5-methyl-3(2H)-furanone + NADPH + H+ -> homofuraneol + NADP+ in the CCO-CYTOSOL. no name ENZRXN-15112, encoded by PpanFM227S001-2g00463 or PpanFM227S006-3g02386.
- H2O + mitochondrial intermediate protein -> an octapeptide + a mature protein in the CCO-CYTOSOL. no name _3.4.24.59-RXN, encoded by PpanFM227S027-2g06868.
- ATP + L-glutamine + transfer RNA -> AMP + an L-glutaminyl-[tRNAgln] + diphosphate in the CCO-MIT-LUM. L-glutamine:tRNA(Gln) ligase (AMP-forming), encoded by PpanFM227S044-1g08724.
- 5-chlorosalicylate + NADH + oxygen + 2 H+ -> CO2 + 4-chlorocatechol + NAD+ + H2O in the CCO-CYTOSOL. 5-chlorosalicylate 1-monooxygenase, encoded by PpanFM227S005-2g02078.